Riboflavin biosynthesis in Aquibium oceanicum

Class: Cofactor biosynthesis. Proteins placed by automatic annotation (unreviewed entries).

Sub-pathway: 2-hydroxy-3-oxobutyl phosphate from D-ribulose 5-phosphate
Step 1 of 1: 3,4-dihydroxy-2-butanone-4-phosphate synthase (EC 4.1.99.12). Genes: ribB (BSQ44_07265, A0A1L3SPD0)
  D-ribulose 5-phosphate = (2S)-2-hydroxy-3-oxobutyl phosphate + formate + H(+) [RHEA:18457]

Sub-pathway: 5-amino-6-(D-ribitylamino)uracil from GTP
Step 2 of 4: diaminohydroxyphosphoribosylaminopyrimidine deaminase (EC 3.5.4.26); 5-amino-6-(5-phosphoribosylamino)uracil reductase (EC 1.1.1.193). Genes: BSQ44_17580 (A0A1L3SUB2)
  2,5-diamino-6-hydroxy-4-(5-phosphoribosylamino)-pyrimidine + H2O + H(+) = 5-amino-6-(5-phospho-D-ribosylamino)uracil + NH4(+) [RHEA:21868]
  5-amino-6-(5-phospho-D-ribitylamino)uracil + NADP(+) = 5-amino-6-(5-phospho-D-ribosylamino)uracil + NADPH + H(+) [RHEA:17845]

Sub-pathway: riboflavin from 2-hydroxy-3-oxobutyl phosphate and 5-amino-6-(D-ribitylamino)uracil
Step 1 of 2: 6,7-dimethyl-8-ribityllumazine synthase (EC 2.5.1.78). Genes: ribH (BSQ44_17570, A0A1L3SUI9)
  (2S)-2-hydroxy-3-oxobutyl phosphate + 5-amino-6-(D-ribitylamino)uracil = 6,7-dimethyl-8-(1-D-ribityl)lumazine + phosphate + 2 H2O + H(+) [RHEA:26152]
